A KEGG organism pathway
Organism: Neisseria wadsworthii (Prokaryotes > Bacteria > Betaproteobacteria > Neisseria)
The steps and any description are KEGG's general ones. This genome's genes are matched to them by orthology.

Interactions and regulation (reference wiring, genes placed by orthology):
- ptsP activates H3L96_01115 [ptsH] by phosphorylation.
- H3L96_01115 [ptsH] activates H3L96_01110 [manXa] by phosphorylation.
- H3L96_01110 [manXa] is linked to D-Mannose 6-phosphate (relation type not given).
- D-Mannose is linked to H3L96_01110 [manXa] (relation type not given).
- Nitrogen is linked to ptsN (relation type not given).

Genes:
- ptsP (H3L96_01120): phosphoenolpyruvate--protein phosphotransferase [K08483; EC 2.7.3.9]
- H3L96_01115: HPr family phosphocarrier protein [K02784]
- H3L96_01110: PTS mannose transporter subunit IIA [K02793; EC 2.7.1.191]
- ptsN (H3L96_07940): PTS IIA-like nitrogen regulatory protein PtsN [K02806; EC 2.7.1.-]

This pathway is Phosphotransferase system (PTS) - Neisseria wadsworthii.
KEGG pathway nwd02060
Class: Environmental Information Processing > Membrane transport
